# Vesicle trafficking > post-Golgi trafficking > clathrin coated vesicle (CCV) machinery > AP-1 trans-Golgi network cargo adaptor complex > large subunit gamma (AP1G)

Organism: Davidia involucrata
Source: MapMan bin assignment (PLAZA 5.0)

Genes assigned to this bin (2):
- Dinv24884
- Dinv31017

Identifier: 22.3.1.2.1
Parent bin: Vesicle trafficking > post-Golgi trafficking > clathrin coated vesicle (CCV) machinery > AP-1 trans-Golgi network cargo adaptor complex
